Phytohormone action > auxin > conjugation and degradation
Panicum hallii, MapMan bin assignment (PLAZA 5.0)

Identifier: 11.2.3
Parent bin: Phytohormone action > auxin
Child terms with annotated genes: Phytohormone action > auxin > conjugation and degradation > indole-3-acetic acid-amido synthetase (6); Phytohormone action > auxin > conjugation and degradation > indole-3-acetic acid carboxyl methyltransferase (MES17) (3); Phytohormone action > auxin > conjugation and degradation > SAM dependent carboxyl methyltransferase (IAMT1) (1); Phytohormone action > auxin > conjugation and degradation > indole-3-acetic acid dioxygenase (2)

Phytohormone action > auxin > conjugation and degradation > indole-3-acetic acid-amido synthetase (6):
- Pahal.8G190700
- Pahal.3G224900
- Pahal.5G131200
- Pahal.2G434200
- Pahal.9G421100
- Pahal.5G147500

Phytohormone action > auxin > conjugation and degradation > indole-3-acetic acid carboxyl methyltransferase (MES17) (3):
- Pahal.8G010300
- Pahal.3G009300
- Pahal.3G009200

Phytohormone action > auxin > conjugation and degradation > SAM dependent carboxyl methyltransferase (IAMT1) (1):
- Pahal.7G328950

Phytohormone action > auxin > conjugation and degradation > indole-3-acetic acid dioxygenase (2):
- Pahal.7G188600
- Pahal.7G188700
